Somatic sex determination
Organism: Danio rerio. WikiPathways WP4814.
This pathway was inferred from Homo sapiens pathway WP4814.gpml (WP4814_r136147) with a 96.0% conversion rate.
Classified as: Leydig cell; disorder of sexual development; signaling pathway

This pathway describes the sex determination in a fetus. 
For the male development the SRY gene plays an important role, leading to the SOX9 expression which will then stimulate AMH expression and testis development.
In adults DMRT1 and SOX9 inhibit the FOXL2 gene, maintaining the male sex determination. 
For the female development the WNT4 and RSPO1 signaling pathways lead to beta-catenin accumulation which inhibits SOX9 and the development of ovaries.
In adults, Foxl2 repress Sox9 expression to maintain ovarian identity.

Steps of the pathway:
- Genital ridge leads to Ovary
- Genital ridge leads to Testis
- (zfpm2a, wt1b, gata4) stimulates sox32
- sox32 stimulates ihha
- sox32 stimulates sox8a (stimulated by nr5a1a)
- ihha stimulates Leydig cell
- Leydig cell stimulates nr5a1a
- nr5a1a stimulates [Steroidigenesis]
- (wnt4, rspo1) stimulates ctnnb2
- ctnnb2 inhibits sox9b (stimulated by nr5a1a; PMID 27378692)
- (FGF9, ptgdsb.1) stimulates (sox9b, sox8a)
- sox9b stimulates amh (stimulated by sox8a, wt1b, gata4, nr5a1a)
- dmrt1 inhibits foxl2b
- foxl2b inhibits sox9b
- sox9b inhibits foxl2b

Gene products (16): zfpm2a, ihha, ctnnb2, foxl2b, sox9b, amh, wnt4, gata4, sox32, nr5a1a, rspo1, wt1b, sox8a, fgf9, dmrt1, ptgdsb.1

Linked pathways: Steroidigenesis
Diagram labels: XX gonad; XY gonad
References:
- Bashamboo A et al. (2016) Mechanism of Sex Determination in Humans: Insights from Disorders of Sex Development. Sex Dev. PMID 27915330
- Bashamboo A et al. (2016) A recurrent p.Arg92Trp variant in steroidogenic factor-1 (NR5A1) can act as a molecular switch in human sex development. Hum Mol Genet. PMID 27378692